A KEGG organism pathway
Organism: Anabaena cylindrica (Prokaryotes > Bacteria > Cyanobacteriota > Anabaena)
Genes are placed on KEGG's reference pathway by orthology. The organism may not use every step.

## Reactions
Succinate semialdehyde => Succinate. Succinate semialdehyde + NAD+ + H2O <=> Succinate + NADH + H+ (R00713, EC 1.2.1.16). Catalysed by succinate-semialdehyde dehydrogenase / glutarate-semialdehyde dehydrogenase: Anacy_3588.
Succinate semialdehyde => Succinate. Succinate semialdehyde + NADP+ + H2O <=> Succinate + NADPH + H+ (R00714, EC 1.2.1.16, 1.2.1.79). Catalysed by succinate-semialdehyde dehydrogenase / glutarate-semialdehyde dehydrogenase: Anacy_3588.
L-Glutamate <=> Ammonia + 2-Oxoglutarate. L-Glutamate + NAD+ + H2O <=> 2-Oxoglutarate + Ammonia + NADH + H+ (R00243, EC 1.4.1.3). Catalysed by glutamate dehydrogenase (NAD(P)+): Anacy_4706.
L-Glutamate <=> Ammonia + 2-Oxoglutarate. L-Glutamate + NADP+ + H2O <=> 2-Oxoglutarate + Ammonia + NADPH + H+ (R00248, EC 1.4.1.3). Catalysed by glutamate dehydrogenase (NAD(P)+): Anacy_4706.
L-Glutamate => L-Glutamine. ATP + L-Glutamate + Ammonia <=> ADP + Orthophosphate + L-Glutamine (R00253, EC 6.3.1.2). Catalysed by glutamine synthetase: Anacy_0306.
L-Glutamine => Ammonia + L-Glutamate. L-Glutamine + H2O <=> L-Glutamate + Ammonia (R00256, EC 3.5.1.2, 6.3.5.5). Catalysed by glutaminase: Anacy_0162, Anacy_4366; carbamoyl-phosphate synthase large subunit: Anacy_2690, Anacy_1444; carbamoyl-phosphate synthase small subunit: Anacy_3643; phosphoribosylformylglycinamidine synthase subunit PurQ / glutaminase: Anacy_3902.
L-Glutamine => Carbamoyl phosphate. 2 ATP + L-Glutamine + HCO3- + H2O <=> 2 ADP + Orthophosphate + L-Glutamate + Carbamoyl phosphate (R00575, EC 6.3.5.5). Catalysed by carbamoyl-phosphate synthase large subunit: Anacy_2690, Anacy_1444; carbamoyl-phosphate synthase small subunit: Anacy_3643.
L-Glutamine => D-Glucosamine 6-phosphate. L-Glutamine + D-Fructose 6-phosphate <=> L-Glutamate + D-Glucosamine 6-phosphate (R00768, EC 2.6.1.16). Catalysed by glutamine---fructose-6-phosphate transaminase (isomerizing): Anacy_3193.
L-Glutamine => 5-Phosphoribosylamine. 5-Phosphoribosylamine + Diphosphate + L-Glutamate <=> L-Glutamine + 5-Phospho-alpha-D-ribose 1-diphosphate + H2O (R01072, EC 2.4.2.14). Catalysed by amidophosphoribosyltransferase: Anacy_5480.
(S)-1-Pyrroline-5-carboxylate <=> L-Glutamate. (S)-1-Pyrroline-5-carboxylate + NAD+ + 2 H2O <=> L-Glutamate + NADH + H+ (R00707, EC 1.2.1.88). Catalysed by RHH-type transcriptional regulator, proline utilization regulon repressor / proline dehydrogenase / delta 1-pyrroline-5-carboxylate dehydrogenase: Anacy_1944.
(S)-1-Pyrroline-5-carboxylate <=> L-Glutamate. (S)-1-Pyrroline-5-carboxylate + NADP+ + 2 H2O <=> L-Glutamate + NADPH + H+ (R00708, EC 1.2.1.88). Catalysed by RHH-type transcriptional regulator, proline utilization regulon repressor / proline dehydrogenase / delta 1-pyrroline-5-carboxylate dehydrogenase: Anacy_1944.
Pyruvate => L-Alanine. L-Alanine + NAD+ + H2O <=> Pyruvate + Ammonia + NADH + H+ (R00396, EC 1.4.1.1). Catalysed by alanine dehydrogenase: Anacy_5068.
L-Alanine => Pyruvate. L-Alanine + Glyoxylate <=> Pyruvate + Glycine (R00369, EC 2.6.1.44). Catalysed by alanine-glyoxylate transaminase / serine-glyoxylate transaminase / serine-pyruvate transaminase: Anacy_4554.
L-Aspartate <=> Oxaloacetate. L-Aspartate + 2-Oxoglutarate <=> Oxaloacetate + L-Glutamate (R00355, EC 2.6.1.1). Catalysed by aspartate aminotransferase: Anacy_2354.
L-Aspartate => Oxaloacetate. L-Aspartate + H2O + Oxygen <=> Oxaloacetate + Ammonia + Hydrogen peroxide (R00357, EC 1.4.3.16). Catalysed by L-aspartate oxidase: Anacy_4876.
L-Asparagine => L-Aspartate. L-Asparagine + H2O <=> L-Aspartate + Ammonia (R00485, EC 3.5.1.1). Catalysed by L-asparaginase: Anacy_4044; L-asparaginase / beta-aspartyl-peptidase: Anacy_5537.
N-Acetyl-L-aspartate => L-Aspartate. N-Acetyl-L-aspartate + H2O <=> Acetate + L-Aspartate (R00488, EC 3.5.1.15). Catalysed by aspartoacylase: Anacy_0275.
L-Aspartate => Fumarate. L-Aspartate <=> Fumarate + Ammonia (R00490, EC 4.3.1.1). Catalysed by aspartate ammonia-lyase: Anacy_1525.
L-Aspartate <=> L-Asparagine. ATP + L-Aspartate + L-Glutamine + H2O <=> AMP + Diphosphate + L-Asparagine + L-Glutamate (R00578, EC 6.3.5.4). Catalysed by asparagine synthase (glutamine-hydrolysing): Anacy_1906, Anacy_1910.
L-Aspartate => N6-(1,2-Dicarboxyethyl)-AMP. GTP + IMP + L-Aspartate <=> GDP + Orthophosphate + N6-(1,2-Dicarboxyethyl)-AMP (R01135, EC 6.3.4.4). Catalysed by adenylosuccinate synthase: Anacy_3890.
N6-(1,2-Dicarboxyethyl)-AMP => Fumarate. N6-(1,2-Dicarboxyethyl)-AMP <=> Fumarate + AMP (R01083, EC 4.3.2.2). Catalysed by adenylosuccinate lyase: Anacy_4702.
L-Aspartate => N-Carbamoyl-L-aspartate. Carbamoyl phosphate + L-Aspartate <=> Orthophosphate + N-Carbamoyl-L-aspartate (R01397, EC 2.1.3.2). Catalysed by aspartate carbamoyltransferase catalytic subunit: Anacy_4151.
L-Aspartate => N-(L-Arginino)succinate. ATP + L-Citrulline + L-Aspartate <=> AMP + Diphosphate + N-(L-Arginino)succinate (R01954, EC 6.3.4.5). Catalysed by argininosuccinate synthase: Anacy_3806.
N-(L-Arginino)succinate => Fumarate. N-(L-Arginino)succinate <=> Fumarate + L-Arginine (R01086, EC 4.3.2.1). Catalysed by argininosuccinate lyase: Anacy_2640.

Name of this pathway: Alanine, aspartate and glutamate metabolism - Anabaena cylindrica
KEGG pathway acy00250
Class: Metabolism > Amino acid metabolism
